Leukotriene B4 biosynthesis in Amazona guildingii

Class: Lipid metabolism. Proteins placed by automatic annotation (unreviewed entries).

Member: leukotriene-A4 hydrolase (EC 3.3.2.6). Genes: Lta4h (AMAGUI_R06577, A0A7L0LU89)
  leukotriene A4 + H2O = leukotriene B4 [RHEA:22324]
